Selenocysteinyl-tRNA(Sec) biosynthesis in Corynebacterium marinum DSM 44953

Class: Aminoacyl-tRNA biosynthesis. Proteins placed by automatic annotation (unreviewed entries).

Sub-pathway: L-seryl-tRNA(Sec) from L-serine and tRNA(Sec)
Step 1 of 1: serine--tRNA ligase (EC 6.1.1.11). Genes: serS (B840_11725, A0A0B6TZ10)
  tRNA(Sec) + L-serine + ATP = L-seryl-tRNA(Sec) + AMP + diphosphate + H(+) [RHEA:42580]
  tRNA(Ser) + L-serine + ATP = L-seryl-tRNA(Ser) + AMP + diphosphate + H(+) [RHEA:12292]
